Organism: Sporocytophaga myxococcoides. Proteins placed by automatic annotation (unreviewed entries).

Sub-pathway: dimethylallyl diphosphate from (2E)-4-hydroxy-3-methylbutenyl diphosphate
Step 1 of 1: 4-hydroxy-3-methylbut-2-enyl diphosphate reductase (EC 1.17.7.4). Genes: ispH (MYP_1196, A0A098LCQ8)
  dimethylallyl diphosphate + 2 oxidized [2Fe-2S]-[ferredoxin] + H2O = (2E)-4-hydroxy-3-methylbut-2-enyl diphosphate + 2 reduced [2Fe-2S]-[ferredoxin] + 2 H(+) [RHEA:24825]
  isopentenyl diphosphate + 2 oxidized [2Fe-2S]-[ferredoxin] + H2O = (2E)-4-hydroxy-3-methylbut-2-enyl diphosphate + 2 reduced [2Fe-2S]-[ferredoxin] + 2 H(+) [RHEA:24488]

Not placed at a step:
Other members. Genes: MYP_2447 (A0A098LGK5), MYP_4502 (A0A098LLT3)

Pathway: dimethylallyl diphosphate biosynthesis (isoprenoid biosynthesis) in Sporocytophaga myxococcoides.
